Pathway: D-Amino acid metabolism - Paraburkholderia xenovorans LB400
KEGG pathway bxb00470
Organism: Paraburkholderia xenovorans LB400 (Prokaryotes > Bacteria > Betaproteobacteria > Paraburkholderia)
Derived from the reference map by orthology, which does not show that the pathway is active here.
Class: Metabolism > Metabolism of other amino acids

## Hydroxyproline degradation, trans-4-hydroxy-L-proline => 2-oxoglutarate (module M00948, complete in this genome)
Step 1: Hydroxyproline <=> cis-4-Hydroxy-D-proline (R03296, EC 5.1.1.8). Catalysed by 4-hydroxyproline epimerase: DR64_6195, prpA (DR64_6722).
Step 2: cis-4-Hydroxy-D-proline => 1-Pyrroline-4-hydroxy-2-carboxylate. cis-4-Hydroxy-D-proline + Acceptor <=> 1-Pyrroline-4-hydroxy-2-carboxylate + Reduced acceptor (R11428, EC 1.5.99.-). Catalysed by D-hydroxyproline dehydrogenase subunit beta: DR64_6196; D-hydroxyproline dehydrogenase subunit alpha: DR64_6198; D-hydroxyproline dehydrogenase subunit gamma: DR64_6197, DR64_5041.
Step 3: 1-Pyrroline-4-hydroxy-2-carboxylate => 2,5-Dioxopentanoate. 1-Pyrroline-4-hydroxy-2-carboxylate + H2O <=> 2,5-Dioxopentanoate + Ammonia (R02280, EC 3.5.4.22). Catalysed by 1-pyrroline-4-hydroxy-2-carboxylate deaminase: DR64_6194.
Step 4: 2,5-Dioxopentanoate => 2-Oxoglutarate. 2,5-Dioxopentanoate + NADP+ + H2O <=> 2-Oxoglutarate + NADPH + H+ (R00264, EC 1.2.1.26). Catalysed by 2,5-dioxopentanoate dehydrogenase: DR64_7111.

## Further reactions
* D-Ornithine <=> 5-Amino-2-oxopentanoic acid. D-Ornithine + 2-Oxo acid <=> 5-Amino-2-oxopentanoic acid + D-Amino acid (R02459, EC 2.6.1.21). Catalysed by D-alanine transaminase: DR64_1894.
* D-Arginine <=> 5-Guanidino-2-oxopentanoate. D-Arginine + 2-Oxo acid <=> 5-Guanidino-2-oxopentanoate + D-Amino acid (R02924, EC 2.6.1.21). Catalysed by D-alanine transaminase: DR64_1894.
* L-Arginine <=> D-Arginine (R00567, EC 5.1.1.10). Catalysed by amino-acid racemase: DR64_3691.
* L-Alanine <=> D-Alanine (R00401, EC 5.1.1.1). Catalysed by alanine racemase: alr (DR64_3825), alr (DR64_5713).
* D-Alanine <=> Pyruvate. D-Alanine + 2-Oxoglutarate <=> Pyruvate + D-Glutamate (R01148, EC 2.6.1.21). Catalysed by D-alanine transaminase: DR64_1894.
* D-Alanine => D-Alanyl-D-alanine. ATP + 2 D-Alanine <=> ADP + Orthophosphate + D-Alanyl-D-alanine (R01150, EC 6.3.2.4). Catalysed by D-alanine-D-alanine ligase: DR64_2664.
* D-Alanine <=> Pyruvate. D-Amino acid + Pyruvate <=> 2-Oxo acid + D-Alanine (R01344, EC 2.6.1.21). Catalysed by D-alanine transaminase: DR64_1894.
* L-Aspartate <=> D-Aspartate (R00491, EC 5.1.1.13). Catalysed by aspartate racemase: DR64_680.
* L-Glutamine <=> D-Glutamine (R00579, EC 5.1.1.10). Catalysed by amino-acid racemase: DR64_3691.
* D-Glutamine => D-Glutamate. D-Glutamine + H2O <=> D-Glutamate + Ammonia (R01579, EC 3.5.1.2, 3.5.1.38). Catalysed by glutaminase: glsA (DR64_6445); glutamin-(asparagin-)ase: DR64_4819.
* D-Glutamate => UDP-N-acetylmuramoyl-L-alanyl-D-glutamate. ATP + UDP-N-acetylmuramoyl-L-alanine + D-Glutamate <=> ADP + Orthophosphate + UDP-N-acetylmuramoyl-L-alanyl-D-glutamate (R02783, EC 6.3.2.9). Catalysed by UDP-N-acetylmuramoylalanine--D-glutamate ligase: murD (DR64_2660).
* N-Acetyl-D-glutamate <=> N-Acetyl-L-glutamate (R13097, EC 5.1.1.25). Catalysed by L-Ala-D/L-Glu epimerase / N-acetyl-D-glutamate racemase: DR64_8759.
* L-Glutamate <=> D-Glutamate (R00260, EC 5.1.1.3). Catalysed by glutamate racemase: murI (DR64_828).
* L-Serine <=> D-Serine (R00589, EC 5.1.1.10). Catalysed by amino-acid racemase: DR64_3691.
* D-Serine <=> Pyruvate. D-Serine <=> Pyruvate + Ammonia (R00221, EC 4.3.1.18). Catalysed by D-serine dehydratase: DR64_1737.
* L-Ornithine <=> D-Ornithine (R00672, EC 5.1.1.10). Catalysed by amino-acid racemase: DR64_3691.
* D-Phenylalanine => Phenylpyruvate. D-Phenylalanine + H2O + Quinone <=> Phenylpyruvate + Ammonia + Hydroquinone (R01374, EC 1.4.5.1). Catalysed by D-amino-acid dehydrogenase: DR64_6655, DR64_2539, DR64_3162, DR64_8038.
* D-Phenylalanine <=> Phenylpyruvate. D-Phenylalanine + 2-Oxoglutarate <=> Phenylpyruvate + D-Glutamate (R01582, EC 2.6.1.21). Catalysed by D-alanine transaminase: DR64_1894.
* L-Cysteine <=> D-Cysteine (R00903, EC 5.1.1.10). Catalysed by amino-acid racemase: DR64_3691.
* L-Proline <=> D-Proline (R01255, EC 5.1.1.4). Catalysed by proline racemase: DR64_6345.
* LL-2,6-Diaminoheptanedioate <=> meso-2,6-Diaminoheptanedioate (R02735, EC 5.1.1.7). Catalysed by diaminopimelate epimerase: dapF (DR64_2050).
* meso-2,6-Diaminoheptanedioate => L-Lysine. meso-2,6-Diaminoheptanedioate <=> L-Lysine + CO2 (R00451, EC 4.1.1.20). Catalysed by diaminopimelate decarboxylase: lysA (DR64_2521), DR64_8022.
* L-Lysine <=> D-Lysine (R00460, EC 5.1.1.10). Catalysed by amino-acid racemase: DR64_3691.
* D-Lysine => 6-Amino-2-oxohexanoate. D-Lysine + 2-Oxo acid <=> 6-Amino-2-oxohexanoate + D-Amino acid (R02851, EC 2.6.1.21). Catalysed by D-alanine transaminase: DR64_1894.

## Compounds on the reference map, across all species
Pyruvate; L-Glutamate; 2-Oxoglutarate; Oxaloacetate; Glycine; L-Alanine; L-Lysine; L-Aspartate; L-Arginine; L-Glutamine; L-Serine; L-Methionine; L-Ornithine; L-Phenylalanine; Acetaldehyde; L-Cysteine; D-Alanine; Putrescine; L-Histidine; L-Proline; Phenylpyruvate; L-Threonine; D-Glutamate; D-Aspartate; 5-Aminopentanoate; 2,5-Dioxopentanoate; D-Ornithine; N-Acetyl-L-glutamate; LL-2,6-Diaminoheptanedioate; meso-2,6-Diaminoheptanedioate; UDP-N-acetylmuramoyl-L-alanyl-D-glutamate; D-Lysine; D-Serine; D-Proline; D-Arginine; D-Cysteine; D-Glutamine; D-Threonine; D-Methionine; D-Alanyl-D-alanine; 5-Amino-2-oxopentanoic acid; Hydroxyproline; 4-Methylthio-2-oxobutanoic acid; Bacitracin; Cadaverine; D-Lombricine; 5-Oxo-D-proline; D-Phenylalanine; N-Phospho-D-lombricine; 6-Amino-2-oxohexanoate; 2-Amino-4-oxopentanoic acid; cis-4-Hydroxy-D-proline; 1-Pyrroline-2-carboxylate; 5-Guanidino-2-oxopentanoate; 5-D-Glutamyl-D-glutamyl-peptide; (2R,4S)-2,4-Diaminopentanoate; O-D-Alanyl-poly(ribitol phosphate); 1-Pyrroline-4-hydroxy-2-carboxylate; D-Alanyl-alanyl-poly(glycerolphosphate); (2R,5S)-2,5-Diaminohexanoate; N-Acetyl-D-phenylalanine; 2-Amino-5-oxohexanoate; Linatine; 2-Oxo-4-hydroxy-5-aminovalerate; Pyrrole-2-carboxylate; D-Histidine; Staphylopine; (2S)-2-Amino-4-{[(1R)-1-carboxy-2-(1H-imidazol-4-yl)ethyl]amino}butanoate; N-Acetyl-D-glutamate

## Modules complete in this genome
* Hydroxyproline degradation, trans-4-hydroxy-L-proline => 2-oxoglutarate (M00948)

## Related pathways
* Glycolysis / Gluconeogenesis; Citrate cycle (TCA cycle); Alanine, aspartate and glutamate metabolism; Glycine, serine and threonine metabolism; Cysteine and methionine metabolism; Lysine biosynthesis; Lysine degradation; Arginine and proline metabolism; Histidine metabolism; Phenylalanine metabolism; Peptidoglycan biosynthesis; Pyruvate metabolism
